Clusters of the STRING functional association network
Organism: Pyrococcus horikoshii OT3

Mixed, incl. Archaeal transcriptional regulator TrmB, and Endoribonuclease activity: PH0100, PH0101, PH0116, PH0117, PH0295, PH0296, PHS005, PH0297, PH0585, PH0620, PH0751, PH0783, PH0799, PH1034, PH1059, PH1123
Archaeal transcriptional regulator TrmB, and RNA 3-end processing: PH0100, PH0101, PH0751, PH0799, PH1034, PH1123
Mixed, incl. FomD-like superfamily, and Cro/C1-type helix-turn-helix domain: PH0116, PH0117, PH0620, PH0783, PH1059
Mixed, incl. Proton transmembrane transporter activity, and Protein export membrane protein: PH1813, PH1907, PH1969, PH1970, PH1971, PH1972, PH1974, PH1975, PH1976, PH1977, PH1978, PH1980, PH1981, PH1983, PH1984, PH1985, PH1986, PH1988
Proton transmembrane transporter activity, and Receptor: PH1907, PH1969, PH1970, PH1971, PH1972, PH1974, PH1975, PH1976, PH1977, PH1978, PH1980, PH1981, PH1983
Proton transmembrane transporter activity: PH1972, PH1974, PH1975, PH1976, PH1977, PH1978, PH1980, PH1981
Protein export membrane protein, and Potassium ion transmembrane transport: PH1813, PH1984, PH1985, PH1986, PH1988
Peptidyl-diphthamide metabolic process, and Acetyltransferase (GNAT) domain: PH0725, PH0854, PH0855, PH1105, PH1257, PH1867
Mixed, incl. Pyrimidine metabolism, and Folate biosynthesis: PH0020, PH0021, PH0085, PH0222, PH0223, PH0277, PH0279, PH0280, PH0363, PH0634, PH0635, PH0698, PH0762, PH0792, PH1012, PH1015, PH1244, PH1589, PH1692, PH1693, PHS045, PH1695, PH1696, PH1699, PH1700, PH1701, PHS046, PH1702, PH1703, PH1783, PH1792, PH1819, PH1939, PH1997
Pyrimidine metabolism, and Folate biosynthesis: PH0020, PH0021, PH0085, PH0222, PH0223, PH0363, PH0634, PH0635, PH0698, PH0762, PH0792, PH1012, PH1244, PH1589, PH1695, PH1783, PH1792, PH1819, PH1939, PH1997
Pyrimidine metabolism, and CYTH domain: PH0020, PH0021, PH0363, PH0698, PH0762, PH0792, PH1012, PH1589, PH1695, PH1783, PH1792, PH1819, PH1997
CYTH domain, and CTP metabolic process: PH0698, PH0792, PH1012, PH1783, PH1819
Deoxyribonucleotide metabolic process, and Peptidase C26: PH0363, PH0762, PH1589, PH1695, PH1792, PH1997
6-pyruvoyl tetrahydropterin synthase, and Diphosphotransferase activity: PH0085, PH0634, PH0635, PH1244, PH1939
Mixed, incl. TOPRIM domain, and Transcription regulator AsnC/Lrp, ligand binding domain: PH0277, PH0279, PH0280, PH1015, PH1692, PH1693, PHS045, PH1696, PH1699, PH1700, PH1701, PHS046, PH1702, PH1703
Mixed, incl. TOPRIM domain, and Lrp/AsnC ligand binding domain: PH1692, PH1693, PHS045, PH1696, PH1699, PH1700, PH1701, PHS046
Lipid biosynthetic process, and Pantothenate and CoA biosynthesis: PH0027, PH0181, PH0324, PH0343, PH0515, PH0624, PH0663, PH0677, PH0951, PH1008, PH1010, PH1072, PH1124, PH1202, PH1348, PH1390, PH1444, PH1470, PH1475, PH1590, PH1623, PH1625, PH1631, PH1805, PH1824, PH1825, PH1826, PH1827, PH1909
Pantothenate and CoA biosynthesis, and IMP biosynthesis enzyme PurP: PH0324, PH0515, PH0624, PH0663, PH0951, PH1008, PH1010, PH1348, PH1390, PH1444, PH1470, PH1827, PH1909
Coenzyme A biosynthetic process: PH0951, PH1390, PH1444, PH1470, PH1827
IMP biosynthesis enzyme PurP, and AAA domain: PH0324, PH0663, PH1008, PH1010, PH1348
Lipid biosynthetic process: PH0027, PH0181, PH0343, PH0677, PH1072, PH1124, PH1202, PH1475, PH1590, PH1623, PH1625, PH1805
Terpenoid backbone biosynthesis: PH0677, PH1202, PH1623, PH1625, PH1805
Phospholipid biosynthesis: PH0027, PH0181, PH0343, PH1124, PH1475
Mixed, incl. Zn-dependent metallo-hydrolase RNA specificity domain, and Helix_turn_helix, Arsenical Resistance Operon Repressor: PH0183, PH0466, PH0498, PH0728, PH1071, PH1132, PH1134, PH1135, PH1136, PH1151, PH1152, PH1839, PH1930, PH1931, PH1932, PH1933, PH1934
Mixed, incl. Zn-dependent metallo-hydrolase RNA specificity domain, and RNA 3-end processing: PH0183, PH0466, PH1071, PH1151, PH1152, PH1934
Mixed, incl. Helix_turn_helix, Arsenical Resistance Operon Repressor, and Polyamine biosynthesis: PH0498, PH0728, PH1839, PH1930, PH1931, PH1932, PH1933
Mixed, incl. Cell cycle process, and EKC/KEOPS complex: PH0003, PH0006, PH0007, PH0445, PH0768, PH0769, PHS024, PH0770, PH0772, PH1795, PH1796, PH1797, PH1798, PH1801, PH1802, PH1803, PH1891, PH1987
Mixed, incl. EKC/KEOPS complex, and AAA domain: PH0445, PH0768, PH0769, PHS024, PH0770, PH0772, PH1987
Metalloendopeptidase activity, and Integral component of membrane: PH1795, PH1796, PH1801, PH1802, PH1803
Ribonucleoside monophosphate biosynthetic process, and Glycine, serine and threonine metabolism: PH0239, PH0240, PH0243, PH0292, PH0307, PH0316, PH0318, PH0320, PH0323, PH0359, PH0510, PH0655, PH0731, PH0852, PH0876, PH0878, PH1128, PH1146, PH1162, PH1282, PH1317, PH1346, PH1347, PH1363, PH1364, PH1516, PH1593, PH1654, PH1691, PH1749, PH1750, PH1751, PH1873, PH1874, PH1917, PH1953, PH1955, PH1963, PH1965, PH1994, PH1995
Ribonucleoside monophosphate biosynthetic process, and Nitrogen metabolism: PH0239, PH0240, PH0243, PH0307, PH0316, PH0318, PH0320, PH0323, PH0359, PH0510, PH0731, PH0852, PH0876, PH0878, PH1128, PH1162, PH1282, PH1346, PH1347, PH1516, PH1593, PH1691, PH1873, PH1874, PH1917, PH1953, PH1955, PH1963, PH1965
Purine biosynthesis, and Nucleobase transport: PH0239, PH0240, PH0307, PH0316, PH0318, PH0320, PH0323, PH0852, PH1162, PH1346, PH1347, PH1691, PH1917, PH1953, PH1955
De novo IMP biosynthetic process: PH0240, PH0316, PH0320, PH0323, PH1953, PH1955
GMP biosynthesis, and Inosine triphosphate pyrophosphatase-like: PH0307, PH1346, PH1347, PH1691, PH1917
Nitrogen metabolism, and UMP metabolic process: PH0243, PH0359, PH0510, PH0731, PH0876, PH0878, PH1128, PH1282, PH1516, PH1593, PH1873, PH1874, PH1963, PH1965
UMP metabolic process: PH0731, PH1128, PH1516, PH1963, PH1965
SIS domain, and Nitrogen metabolism: PH0243, PH0359, PH0510, PH1282, PH1593
Glycine metabolic process, and FAD dependent oxidoreductase: PH1146, PH1317, PH1363, PH1364, PH1654, PH1749, PH1750, PH1751, PH1994, PH1995
Glycine metabolic process: PH1146, PH1317, PH1654, PH1994, PH1995
FAD dependent oxidoreductase, and 2Fe-2S iron-sulfur cluster binding domain: PH1363, PH1364, PH1749, PH1750, PH1751
